Protein homeostasis > ubiquitin-proteasome system > ubiquitin-fold protein deconjugation > RUB deconjugation > COP9 signalosome complex > component CSN3
Sequoiadendron giganteum, MapMan bin assignment (PLAZA 5.0)

Identifier: 19.2.3.3.1.3
Parent bin: Protein homeostasis > ubiquitin-proteasome system > ubiquitin-fold protein deconjugation > RUB deconjugation > COP9 signalosome complex

Genes assigned to this bin (1):
- SEGI_26946
